Siroheme biosynthesis in Thermoflavimicrobium daqui

Class: Porphyrin-containing compound metabolism. Proteins placed by automatic annotation (unreviewed entries).

Sub-pathway: sirohydrochlorin from precorrin-2
Step 1 of 1: precorrin-2 dehydrogenase (EC 1.3.1.76). Genes: DL897_01115 (A0A364K8R1)
  precorrin-2 + NAD(+) = sirohydrochlorin + NADH + 2 H(+) [RHEA:15613]
